# Taurine and hypotaurine metabolism - Candidatus Lucifugimonas marina
KEGG pathway lmaj00430
Organism: Candidatus Lucifugimonas marina (Prokaryotes > Bacteria > Chloroflexota > Lucifugimonas)
Derived from the reference map by orthology, which does not show that the pathway is active here.
Only part of this genome's gene assignments is listed here.
Class: Metabolism > Metabolism of other amino acids

Reactions
- L-Alanine <=> Pyruvate. L-Alanine + NAD+ + H2O <=> Pyruvate + Ammonia + NADH + H+ (R00396, EC 1.4.1.1). Catalysed by alanine dehydrogenase: ald (GKN94_13910).
